Coenzyme A biosynthesis in Flavisolibacter tropicus

Class: Cofactor biosynthesis. Proteins placed by automatic annotation (unreviewed entries).

Sub-pathway: CoA from (R)-pantothenate
Step 1 of 5: pantothenate kinase (EC 2.7.1.33). Genes: coaX (SY85_17285, A0A172TYA0)
  (R)-pantothenate + ATP = (R)-4'-phosphopantothenate + ADP + H(+) [RHEA:16373]
Step 3 of 5: phosphopantothenoylcysteine decarboxylase (EC 4.1.1.36); phosphopantothenate--cysteine ligase (CTP) (EC 6.3.2.5). Genes: coaBC (SY85_08760, A0A172TU08)
  N-[(R)-4-phosphopantothenoyl]-L-cysteine + H(+) = (R)-4'-phosphopantetheine + CO2 [RHEA:16793]
  (R)-4'-phosphopantothenate + L-cysteine + CTP = N-[(R)-4-phosphopantothenoyl]-L-cysteine + CMP + diphosphate + H(+) [RHEA:19397]
Step 4 of 5: pantetheine-phosphate adenylyltransferase (EC 2.7.7.3). Genes: coaD (SY85_01345, A0A172TQT1)
  (R)-4'-phosphopantetheine + ATP + H(+) = 3'-dephospho-CoA + diphosphate [RHEA:19801]
Step 5 of 5: dephospho-CoA kinase (EC 2.7.1.24). Genes: coaE (SY85_03930, A0A172TSK6)
  3'-dephospho-CoA + ATP = ADP + CoA + H(+) [RHEA:18245]
